A KEGG organism pathway
Organism: Acinetobacter defluvii (Prokaryotes > Bacteria > other Gammaproteobacteria > Acinetobacter)
Projected from a reference pathway through KEGG orthologs, so not all of it need apply to this organism.

Genes:
- DJ533_14255: aspartate/glutamate racemase family protein [K01779; EC 5.1.1.13]

The pathway described above: Nonribosomal peptide structures - Acinetobacter defluvii
KEGG pathway adv01054
Class: Metabolism > Metabolism of terpenoids and polyketides
